Organism: Candidatus Wolfebacteria bacterium GW2011 GWB1 47 1, genome GCA_001029635.1 (Other_Bacteria); 5 of 16 orthologous groups of one pathway present.

- RpoA, DNA-directed RNA polymerase, alpha subunit/40 kD subunit (COG0202): UX70_C0001G0062 (AKM77800.1, 251 aa)
- RpoB, DNA-directed RNA polymerase, beta subunit/140 kD subunit (COG0085): UX70_C0001G0567 (AKM78283.1, 1072 aa)
- RpoC, DNA-directed RNA polymerase, beta' subunit/160 kD subunit (COG0086): UX70_C0001G0568 (AKM78284.1, 1193 aa)
- RpoD, DNA-directed RNA polymerase, sigma subunit (sigma70/sigma32) (COG0568): UX70_C0001G0518 (AKM78239.1, 342 aa), UX70_C0001G0823 (AKM78533.1, 456 aa), UX70_C0001G0996 (AKM78692.1, 384 aa), UX70_C0001G0997 (AKM78693.1, 462 aa)
- RpoE, DNA-directed RNA polymerase specialized sigma subunit, sigma24 family (COG1595): UX70_C0001G0363 (AKM78088.1, 204 aa), UX70_C0001G0536 (AKM78256.1, 196 aa), UX70_C0001G0560 (AKM78276.1, 185 aa), UX70_C0001G1017 (AKM78708.1, 180 aa)
Not found in this genome: RpoE (COG3343), RpoEps (COG5503), RpoF (COG1460), RpoN (COG1508), RpoZ (COG1758), FliA (COG1191), RPB5 (COG2012), RPB7 (COG1095), RPB9 (COG1594), RPB11 (COG1761), RPC10 (COG1996)

Pathway or system: RNA polymerase.
